Organism: Smittium simulii. Proteins placed by automatic annotation (unreviewed entries).

Sub-pathway: glutathione from L-cysteine and L-glutamate
Step 1 of 2: glutamate--cysteine ligase (EC 6.3.2.2). Genes: BB561_003117 (A0A2T9YMX1)
  L-cysteine + L-glutamate + ATP = gamma-L-glutamyl-L-cysteine + ADP + phosphate + H(+) [RHEA:13285]
Step 2 of 2: glutathione synthase (EC 6.3.2.3). Genes: BB561_005268 (A0A2T9YB84)
  gamma-L-glutamyl-L-cysteine + glycine + ATP = glutathione + ADP + phosphate + H(+) [RHEA:13557]

Not placed at a step:
Other members. Genes: BB561_002043 (A0A2T9YRZ2)

Pathway: glutathione biosynthesis (sulfur metabolism) in Smittium simulii.
